MapMan bin: Cytoskeleton organisation > microtubular network > Kinesin microtubule-based motor protein activities > motor protein (Kinesin-7)
Species: Ceratophyllum demersum
Database: MapMan bin assignment (PLAZA 5.0)
Identifier: 20.1.3.6
Parent bin: Cytoskeleton organisation > microtubular network > Kinesin microtubule-based motor protein activities

Genes assigned to this bin (7):
CDE02G1664, CDE08G0508, CDE08G0769, CDE05G2814, CDE06G2231, CDE02G1335, CDE06G1326
